Organism: Lolium perenne
Source: MapMan bin assignment (PLAZA 5.0)

Genes assigned to this bin (1):
- V3.Lp_chr6_0G13678

MapMan bin: Protein translocation > nucleus > nucleocytoplasmic transport > nuclear pore complex (NPC) > transmembrane ring > nucleoporin (NDC1)
Identifier: 23.5.1.1.4.2
Parent bin: Protein translocation > nucleus > nucleocytoplasmic transport > nuclear pore complex (NPC) > transmembrane ring
